Organism: Planotetraspora kaengkrachanensis. Proteins placed by automatic annotation (unreviewed entries).

Sub-pathway: 2-oxobutanoate from pyruvate
Step 1 of 3: (R)-citramalate synthase (EC 2.3.3.21). Genes: cimA (Pka01_51430, A0A8J3V8B3)
  pyruvate + acetyl-CoA + H2O = (3R)-citramalate + CoA + H(+) [RHEA:19045]

Sub-pathway: L-isoleucine from 2-oxobutanoate
Step 1 of 4: acetolactate synthase (EC 2.2.1.6). Genes: ilvH (Pka01_51240, A0A8J3PVY3), ilvB_3 (Pka01_51230, A0A8J3PW30)
  2 pyruvate + H(+) = (2S)-2-acetolactate + CO2 [RHEA:25249]
Step 2 of 4: ketol-acid reductoisomerase (NADP(+)) (EC 1.1.1.86); ketol-acid reductoisomerase [NAD(P)(+)] (EC 1.1.1.383). Genes: ilvC (Pka01_51250, A0A8J3PVU6)
  (2R)-2,3-dihydroxy-3-methylbutanoate + NADP(+) = (2S)-2-acetolactate + NADPH + H(+) [RHEA:22068]
  (2R,3R)-2,3-dihydroxy-3-methylpentanoate + NADP(+) = (S)-2-ethyl-2-hydroxy-3-oxobutanoate + NADPH + H(+) [RHEA:13493]
Step 3 of 4: dihydroxy-acid dehydratase (EC 4.2.1.9). Genes: ilvD (Pka01_53190, A0A8J3PWB8)
  (2R,3R)-2,3-dihydroxy-3-methylpentanoate = (S)-3-methyl-2-oxopentanoate + H2O [RHEA:27694]
  (2R)-2,3-dihydroxy-3-methylbutanoate = 3-methyl-2-oxobutanoate + H2O [RHEA:24809]
Step 4 of 4: branched-chain-amino-acid transaminase (EC 2.6.1.42). Genes: ilvE_1 (Pka01_26220, A0A8J3M589)
  L-isoleucine + 2-oxoglutarate = (S)-3-methyl-2-oxopentanoate + L-glutamate [RHEA:24801]
  L-leucine + 2-oxoglutarate = 4-methyl-2-oxopentanoate + L-glutamate [RHEA:18321]
  L-valine + 2-oxoglutarate = 3-methyl-2-oxobutanoate + L-glutamate [RHEA:24813]
Step 4 of 4: branched-chain-amino-acid transaminase (EC 2.6.1.42). Genes: ilvE_2 (Pka01_51410, A0A8J3PVT9)
  L-valine + 2-oxoglutarate = 3-methyl-2-oxobutanoate + L-glutamate [RHEA:24813]
  L-leucine + 2-oxoglutarate = 4-methyl-2-oxopentanoate + L-glutamate [RHEA:18321]
  L-isoleucine + 2-oxoglutarate = (S)-3-methyl-2-oxopentanoate + L-glutamate [RHEA:24801]

Pathway: L-isoleucine biosynthesis (amino-acid biosynthesis) in Planotetraspora kaengkrachanensis.
